One subsystem of Rhodotorula_sp_JG_1b (RamanLab/Metabolic-Modelling-of-the-ISS-Microbiome), a genome-scale metabolic model of Rhodotorula sp.: 8 reactions and 8 genes.
The model file names no subsystems; reactions are grouped by the subsystem or pathway that their identifiers have in BiGG, VMH, KEGG or MetaCyc, so a group may be only a fragment of its pathway.

reaction | equation | compartment | EC | gene rule | PMID
Isocitrate dehydrogenase NADP | Isocitrate + NADP → 2-Oxoglutarate + CO2 + NADPH | m0 | 1.1.1.42 | RHOSPDRAFT_16830 | -
gamma glutamylcysteine synthetase | ATP + L-Cysteine + L-Glutamate → ADP + gamma-Glutamylcysteine + H+ + Phosphate | cytosol | 6.3.2.2 | RHOSPDRAFT_19819 | -
glutathione synthetase | ATP + gamma-Glutamylcysteine + Glycine → ADP + GSH + H+ + Phosphate | cytosol | 6.3.2.3 | RHOSPDRAFT_22298 | -
glutathione peridoxase | 2 GSH + H2O2 ⇌ Oxidized glutathione + 2 H2O | cytosol | 1.11.1.9 | RHOSPDRAFT_29323 and RHOSPDRAFT_31421 | -
glutathione oxidoreductase | Oxidized glutathione + H+ + NADPH → 2 GSH + NADP | cytosol | 1.6.4.2, 1.8.1.7 | RHOSPDRAFT_20557 and RHOSPDRAFT_31421 and RHOSPDRAFT_15119 | -
Glutathione:oxygen oxidoreductase | 2 GSH + O2 → Oxidized glutathione + H2O2 | cytosol | 1.8.3.3 | - | -
glutathione peroxidase mitochondria | 2 GSH + H2O2 ⇌ Oxidized glutathione + 2 H2O | m0 | 1.11.1.9 | RHOSPDRAFT_30098 | -
glutathione oxidoreductase | Oxidized glutathione + H+ + NADPH → 2 GSH + NADP | m0 | 1.6.4.2, 1.8.1.7 | RHOSPDRAFT_30098 and RHOSPDRAFT_15119 | -

Genes: RHOSPDRAFT_16830, RHOSPDRAFT_29323, RHOSPDRAFT_31421, RHOSPDRAFT_19819, RHOSPDRAFT_30098, RHOSPDRAFT_22298, RHOSPDRAFT_20557, RHOSPDRAFT_15119

Subsystem: Glutathione metabolism